# Photosynthesis > photophosphorylation > photosystem II > PS-II complex > component PsbH

Organism: Arabidopsis thaliana
Source: MapMan bin assignment (MapMan store resource 532)

Genes assigned to this bin (1):
- psbH (photosystem II protein H)

Identifier: 1.1.1.2.3
Parent bin: Photosynthesis > photophosphorylation > photosystem II > PS-II complex
